Organism: Triticum aestivum
Source: MapMan bin assignment (PLAZA 5.0)

Genes assigned to this bin (3):
- LOC123104868 (myosin heavy chain, embryonic smooth muscle isoform)
- LOC123113153 (myosin heavy chain, embryonic smooth muscle isoform)
- LOC123122672 (myosin heavy chain, embryonic smooth muscle isoform)

MapMan bin: Vesicle trafficking > post-Golgi trafficking > vesicle tethering > RAB5-RAB7-dependent pathway > RAB5 plant-specific effector (PUF2)
Identifier: 22.3.4.5.4
Parent bin: Vesicle trafficking > post-Golgi trafficking > vesicle tethering > RAB5-RAB7-dependent pathway
